Gut microbiome atlas model msp_2066, a genome-scale metabolic model of unclassified Megasphaera (metagenomic species pangenome msp_2066): subsystems with one or two reactions
The model file names no subsystems; reactions are grouped by the subsystem or pathway that their identifiers have in BiGG, VMH, KEGG or MetaCyc, so a group may be only a fragment of its pathway.

Taurine and hypotaurine metabolism
1. Acetyl-CoA:orthophosphate acetyltransferase (rxn00173), EC 2.3.1.8
   Phosphate + Acetyl-CoA + H+ <=> CoA + Acetylphosphate  (cytosol)
2. rxn01758
   H2O + NAD + 3-Sulfinoalanine => NADH + H+ + L-Cysteate  (cytosol)

superoxide radicals degradation
1. Superoxide:superoxide oxidoreductase (rxn00206), EC 1.15.1.1
   2 O2- => O2 + H2O2  (cytosol)

Galactose metabolism
1. UDPglucose 4-epimerase (rxn00214), EC 5.1.3.2
   UDP-glucose <=> UDP-galactose  (cytosol)
2. alpha-D-Glucoside glucohydrolase (rxn00575), EC 3.2.1.20, 3.2.1.26, 3.2.1.48
   H2O + Sucrose => D-Glucose + D-Fructose  (cytosol)

D-Alanine metabolism
1. L-Alanine racemase (rxn00283), EC 5.1.1.1
   L-Alanine <=> D-Alanine  (cytosol)
2. D-AlanineD-Alanine ligase (ADP-forming) (rxn00851), EC 6.3.2.4
   ATP + 2 D-Alanine => ADP + Phosphate + H+ + Ala-Ala  (cytosol)

Synthesis and degradation of ketone bodies
1. (S)-3-Hydroxy-3-methylglutaryl-CoA acetoacetate-lyase (rxn00991), EC 4.1.3.4
   HMG-CoA <=> Acetyl-CoA + Acetoacetate  (cytosol)
2. Succinyl-CoA:3-oxo-acid CoA-transferase (rxn00290), EC 2.8.3.5
   Succinyl-CoA + Acetoacetate <=> Succinate + Acetoacetyl-CoA  (cytosol)

superpathway of chorismate metabolism
1. GTP 7,8-8,9-dihydrolase (rxn00299), EC 3.5.4.16
   H2O + GTP => Formate + H+ + 7,8-Dihydroneopterin 3'-triphosphate  (cytosol)

S-methyl-5-thio-alpha-D-ribose 1-phosphate degradation II
1. O-Acetyl-L-homoserine acetate-lyase (adding methanethiol) (rxn00453), EC 2.5.1.49, 4.2.99.10
   MTTL + O-Acetyl-L-homoserine => Acetate + L-Methionine + H+  (cytosol)

Phenylalanine metabolism
1. L-Phenylalanine:2-oxoglutarate aminotransferase (rxn00493), EC 2.6.1.1, 2.6.1.1, 2.6.1.9, 2.6.1.5, 2.6.1.57, 2.6.1.58, 2.6.1.9
   2-Oxoglutarate + L-Phenylalanine <=> L-Glutamate + Phenylpyruvate  (cytosol)
2. Phenylpyruvate keto-enol-isomerase (rxn01004), EC 5.3.2.1
   enol-Phenylpyruvate => Phenylpyruvate  (cytosol)

Methane metabolism
1. D-Fructose-1,6-bisphosphate 1-phosphohydrolase (rxn00549), EC 3.1.3.11
   H2O + D-fructose-1,6-bisphosphate => Phosphate + H+ + D-fructose-6-phosphate  (cytosol)
2. D-Fructose-1,6-bisphosphate D-glyceraldehyde-3-phosphate-lyase (rxn00786), EC 4.1.2.13
   D-fructose-1,6-bisphosphate <=> Glycerone-phosphate + Glyceraldehyde3-phosphate  (cytosol)

Glycerophospholipid metabolism
1. sn-Glycerol-3-phosphate:NAD+ 2-oxidoreductase (rxn00611), EC 1.1.1.8, 1.1.1.94, 1.1.1.261
   NADH + H+ + Glycerone-phosphate => NAD + Glycerol-3-phosphate  (cytosol)
2. Phsophatidyl-L-serine carboxy-lyase (rxn06090), EC 4.1.1.65
   H+ + ps_BS => CO2 + Phosphatidylethanolamine  (cytosol)

glycerol degradation V
1. Phosphoenolpyruvate:glycerone phosphotransferase (rxn00745), EC 2.7.1.121
   Phosphoenolpyruvate + Glycerone => Pyruvate + Glycerone-phosphate  (cytosol)

Carbon fixation in photosynthetic organisms
1. D-Fructose 6-phosphate:D-glyceraldehyde-3-phosphate glycolaldehyde (rxn00785), EC 2.2.1.1
   D-fructose-6-phosphate + Glyceraldehyde3-phosphate <=> D-Xylulose5-phosphate + D-Erythrose4-phosphate  (cytosol)
2. Sedoheptulose 1,7-bisphosphate D-glyceraldehyde-3-phosphate-lyase (rxn01334), EC 4.1.2.13
   Sedoheptulose 1,7-bisphosphate <=> Glycerone-phosphate + D-Erythrose4-phosphate  (cytosol)

Lysine degradation
1. Butanoyl-CoA:acetoacetate CoA-transferase (rxn00994), EC 2.8.3.9
   Butyryl-CoA + Acetoacetate <=> Butyrate + Acetoacetyl-CoA  (cytosol)

superpathway of (Kdo)2-lipid A biosynthesis
1. D-Arabinose-5-phosphate ketol-isomerase (rxn01117), EC 5.3.1.13
   D-Arabinose5-phosphate <=> D-Ribulose5-phosphate  (cytosol)

Pentose and glucuronate interconversions
1. ATP:D-xylulose 5-phosphotransferase (rxn01199), EC 2.7.1.17
   ATP + D-Lyxulose => ADP + D-Xylulose5-phosphate  (cytosol)

L-lysine biosynthesis I
1. L-Aspartate-4-semialdehyde hydro-lyase (adding pyruvate and (rxn01644), EC 4.2.1.52
   Pyruvate + L-Aspartate4-semialdehyde => 2 H2O + H+ + Dihydrodipicolinate  (cytosol)

Streptomycin biosynthesis
1. dTTP:alpha-D-glucose-1-phosphate thymidylyltransferase (rxn01675), EC 2.7.7.24, 2.7.7.33
   Glucose-1-phosphate + TTP <=> PPi + dTDPglucose  (cytosol)

C5-Branched dibasic acid metabolism
1. Succinyl-CoA:citramalate CoA-transferase (rxn01734), EC 2.8.3.7
   Succinyl-CoA + Itaconate <=> Succinate + Itaconyl-CoA  (cytosol)

beta-Alanine metabolism
1. (R)-Pantoate:beta-alanine ligase (AMP-forming) (rxn01791), EC 6.3.2.1
   ATP + beta-Alanine + Pantoate => PPi + AMP + PAN  (cytosol)

Fructose and mannose metabolism
1. D-Fructose 1-phosphate D-glyceraldehyde-3-phosphate-lyase (rxn01870), EC 4.1.2.13
   D-fructose-1-phosphate => Glycerone-phosphate + D-Glyceraldehyde  (cytosol)

Benzoate degradation
1. Glutaconyl-1-CoA carboxy-lyase (rxn02169), EC 4.1.1.70
   H+ + Glutaconyl-1-CoA => CO2 + Crotonyl-CoA  (cytosol)

Tryptophan metabolism
1. Indole-3-acetamide amidohydrolase (rxn02222), EC 3.5.1.4
   H2O + Indole-3-acetamide => NH3 + Indoleacetate  (cytosol)

superpathway of seleno-compound metabolism
1. O3-Acetyl-L-serine acetate-lyase (adding hydrogen sulfide) (rxn02571), EC 2.5.1.47
   O-Acetyl-L-serine + Selenide <=> Acetate + H+ + Selenocysteine  (cytosol)

D-Arginine and D-ornithine metabolism
1. D-threo-2,4-diaminopentanoate:NADP+ oxidoreductase(phosphorylating) (rxn02931), EC 1.2.1.12, 1.4.1.12
   H2O + NADP + 2,4-Diaminopentanoate <=> NADPH + NH3 + H+ + 2-Amino-4-oxopentanoate  (cytosol)

Styrene degradation
1. rxn03798, EC 2.8.3.1
   Acetate + Lactoyl-CoA <=> Acetyl-CoA + L-Lactate  (cytosol)

poly(ribitol phosphate) wall teichoic acid biosynthesis I (B. subtilis)
1. UDP-N-acetyl-D-mannosamine:N-acetyl-beta-D- (rxn03852), EC 2.4.1.187
   UDP-N-acetyl-D-mannosamine + Undecaprenyl diphospho N-acetyl-glucosamine <=> UDP + N-Acetyl-beta-D-mannosaminyl-1,4-N-acetyl-D- glucosaminyldiphosphoundecaprenol  (cytosol)

Butirosin and neomycin biosynthesis
1. FMNH2:NAD+ oxidoreductase (rxn03974), EC 1.5.1.29
   NADH + FMN + H+ => NAD + FMNH2  (cytosol)
2. FMNH2:NADP+ oxidoreductase (rxn03975), EC 1.5.1.29
   NADPH + FMN + H+ => NADP + FMNH2  (cytosol)

Biosynthesis of ansamycins
1. sedoheptulose-7-phosphate:D-glyceraldehyde-3-phosphate (rxn04443), EC 2.2.1.1
   ribose-5-phosphate + Aminofructose 6-phosphate => Sedoheptulose7-phosphate + Iminoerythrose 4-phosphate  (cytosol)

Biosynthesis of vancomycin group antibiotics
1. rxn04482
   FMN + (S)-4-Hydroxymandelate => FMNH2 + 4-Hydroxybenzoylformate  (cytosol)

Naphthalene degradation
1. alcohol:NAD+ oxidoreductase (rxn04726), EC 1.1.1.1
   NADH + H+ + 1-Naphthaldehyde => NAD + 1-Naphthalenemethanol  (cytosol)
2. alcohol:NAD+ oxidoreductase (rxn04736), EC 1.1.1.1
   NADH + H+ + 2-Naphthaldehyde => NAD + (2-Naphthyl)methanol  (cytosol)

Fatty Acid Degradation
1. primary_alcohol:NAD+ oxidoreductase (rxn05871), EC 1.1.1.1, 1.1.1.71
   NADH + H+ + RCHO => NAD + 1-Alcohol  (cytosol)
2. Rubredoxin:NAD+ oxidoreductase (rxn06071), EC 1.18.1.1, 1.18.1.4
   NAD + Reduced rubredoxin <=> NADH + H+ + Oxidized rubredoxin  (cytosol)

Penicillin and cephalosporin biosynthesis
1. Penicillin hydrolase (rxn07099), EC 3.5.2.6
   H2O + Penam => H+ + Penicilloic acid  (cytosol)

UREA CYCLE
1. rxn07456, EC 6.3.5.5
   2 ATP + NH3 + H2CO3 => 2 ADP + Phosphate + H+ + Carbamoylphosphate  (cytosol)

Biosynthesis of unsaturated fatty acids
1. rxn07573, EC 1.1.1.-
   NADPH + H+ + 3-Oxostearoyl-CoA => NADP + 3-Hydroxystearoyl-CoA  (cytosol)

Aminobenzoate degradation
1. 3-hydroxy-5-oxohexanoyl-CoA:acetate CoA-transferase (rxn07623), EC 2.8.3.8
   Acetyl-CoA + 3-Hydroxy-5-oxohexanoate <=> Acetate + 3-Hydroxy-5-oxohexanoyl-CoA  (cytosol)

enterobacterial common antigen biosynthesis
1. UDP-N-acetylglucosamine:undecaprenylphosphate N-acetylglucosamine -1-phosphate transferase (rxn08040), EC 2.7.8.33
   UDP-N-acetylglucosamine + Undecaprenylphosphate <=> UMP + Undecaprenyl diphospho N-acetyl-glucosamine  (cytosol)

Valine, leucine and isoleucine biosynthesis
1. 2-aceto-2-hydroxybutanoate synthase (rxn08043), EC 4.1.3.18
   Pyruvate + H+ + 2-Oxobutyrate => CO2 + 2-Aceto-2-hydroxybutanoate  (cytosol)

Selenocompound metabolism
1. Hydrogen selenide:NADP+ oxidoreductase (rxn11571), EC 1.8.1.-
   3 NADPH + 3 H+ + Selenite => 3 H2O + 3 NADP + Selenide  (cytosol)

ATP biosynthesis
1. ATP synthase (four protons for one ATP) (periplasm) (rxn08173), EC 3.6.3.14, 7.1.2.2
   ADP [cytosol] + Phosphate [cytosol] + 4 H+ [extracellularC] => H2O [cytosol] + ATP [cytosol] + 3 H+ [cytosol]

L-leucine degradation I
1. 4-Methyl-2-oxopentanoate:NAD+ oxidoreductase (rxn01207_1), EC 1.2.1.25
   ADP + Phosphate + Isovaleryl-CoA => ATP + CoA + Isovaleric acid  (cytosol)